Pathway: Fatty acid degradation - Leucobacter sp. HNU
KEGG pathway leuc00071
Organism: Leucobacter sp. HNU (Prokaryotes > Bacteria > Actinomycetota > Leucobacter)
Projected from a reference pathway through KEGG orthologs, so not all of it need apply to this organism.
Only part of this genome's gene assignments is listed here.
Class: Metabolism > Lipid metabolism

Reactions
* Aldehyde <=> Fatty acid. Aldehyde + NAD+ + H2O <=> Fatty acid + NADH + H+ (R00631, EC 1.2.1.3). Catalysed by aldehyde dehydrogenase (NAD+): AB3K78_01745.
